Pathway: Calcium signaling pathway - Oncorhynchus keta (chum salmon) (part 1 of 2)
KEGG pathway oke04020
Organism: Oncorhynchus keta (chum salmon) (Eukaryotes > Animals > Fishes > other Teleostei)
Genes are placed on KEGG's reference pathway by orthology. The organism may not use every step.
Class: Environmental Information Processing > Signal transduction

Interactions and regulation (reference wiring, genes placed by orthology)
* Key: -> activation, -| inhibition, => induced expression, =| repressed expression, --- binding, -+- dissociation, ..> indirect effect, -/- lost interaction, ... state change.
* slc8a1a/118381099 [SLC8A] is linked to Sodium cation and Calcium cation (relation type not given)
* Calcium cation is linked to plcd3b group (plcd3b, plcd4a, plcd1b, plcd1a, plcd4b, 118365235 [PLCD], 118367167 [PLCD], 118383476 [PLCD], 118384478 [PLCD]) and mcu/127911261 [MCU] (relation type not given)
* plcd3b group is linked to 118388347 [ITPR1] group (118388347 [ITPR1], 118388636 [ITPR1], 118400084 [ITPR1], 118400343 [ITPR1], 118395799 [ITPR2], 118401101 [ITPR2], 118360257 [ITPR3], 118361023 [ITPR3]) via D-myo-Inositol 1,4,5-trisphosphate
* plcd3b group is linked to 118364978 [PRKCA] group (118364978 [PRKCA], 118371476 [PRKCA], 127928727 [PRKCA], 127921846 [PRKCB], 127929301 [PRKCB], 118379399 [PRKCG], 127914344 [PRKCG]) via Diacylglycerol
* 118388347 [ITPR1] group is linked to Calcium cation (relation type not given)
* 118364978 [PRKCA] group is linked to Calcium cation (relation type not given)
* drd1b group (drd1b, hrh2a, htr4, htr6, adora2b, drd6b, 118390392 [CHRM1], 118369778 [CHRM3], 118382291 [CHRM3], 118399778 [CHRM3], 118362455 [CHRM5], 118368341 [CHRM5], 118374788 [CHRM5], 118387134 [CHRM5], 118376824 [ADRB2], 118381496 [ADRB2], 118389796 [ADRB2], 118390831 [ADRB2], 118358333 [ADRB3], 118375823 [ADRB3], 118393198 [ADRB3], 118378990 [DRD1], 118390854 [DRD1], 127925447 [DRD1], 118376407 [HRH2], 118390744 [HRH2], 118361845 [HTR4], 118375600 [HTR4], 118380884 [HTR4], 118387757 [HTR4], 118395671 [HTR4], 118360481 [HTR5], 118383446 [HTR5], 118360299 [HTR6], 118357747 [HTR7], 118357871 [HTR7], 118363505 [HTR7], 118368326 [HTR7], 118393366 [HTR7], 118402693 [HTR7], 118357912 [ADORA2A], 118373622 [ADORA2A], 118385362 [ADORA2A], 118393072 [ADORA2A], 118391681 [ADORA2B], 118361680 [DRD5], 118363398 [DRD5], 118369925 [DRD5], 118389016 [DRD5], 118399810 [DRD5]) -> gnal group (gnal, 118359688 [GNAS], 118361343 [GNAS], 118399365 [GNAS], 118401093 [GNAS], 118361199 [GNAL], 118378035 [GNAL])
* gnal group -> adcy1a group (adcy1a, adcy8, adcy9b, adcy9a, 118394766 [ADCY1], 118402008 [ADCY1], 118373036 [ADCY2], 118378037 [ADCY2], 118364180 [ADCY3], 118367257 [ADCY3], 118386985 [ADCY3], 118362652 [ADCY7], 118365705 [ADCY7], si:ch211-132f19.7)
* adcy1a group is linked to prkacaa group (prkacaa, prkacba, prkacbb, 118381223 [PKA], 118384731 [PKA], 118401987 [PKA]) via 3',5'-Cyclic AMP
* prkacaa group -| pln1/118398682 [PLN] (phosphorylation)
* pln1/118398682 [PLN] -| atp2a1l group (atp2a1l, 118358217 [ATP2A], 118358641 [ATP2A], 118362971 [ATP2A], 118384295 [ATP2A], 118385524 [ATP2A], 118387472 [ATP2A], 118389758 [ATP2A], 118391017 [ATP2A], 118393077 [ATP2A], si:dkey-28b4.8)
* atp2a1l group is linked to Calcium cation (relation type not given)
* atp2b1a group (atp2b1a, atp2b2, 118359326 [ATP2B], 118359760 [ATP2B], 118360570 [ATP2B], 118374750 [ATP2B], 118381902 [ATP2B], 118388829 [ATP2B], 118396453 [ATP2B], 118400501 [ATP2B]) is linked to Calcium cation (relation type not given)
* orai1b group (orai1b, orai2, 118358250 [ORAI1], 118370472 [ORAI1], 118393119 [ORAI1], 118391099 [ORAI2]) is linked to Calcium cation (relation type not given)
* The complex of vdac2 group (vdac2, 118389827 [VDAC1], 118390896 [VDAC1], 118369851 [VDAC2], 118397276 [VDAC2], 118402707 [VDAC2], 118371599 [VDAC3], 118391473 [VDAC3], 118393343 [VDAC3]) + ppifa/118377328 [PPIF]/118378710 [PPIF] + slc25a5 group (slc25a5, slc25a4, 118362897 [SLC25A4S], 118363445 [SLC25A4S], si:dkey-251i10.1, 118390476 [SLC25A4S]) is linked to Calcium cation (relation type not given)
* tnnc1a group (tnnc1a, 118359633 [TNNC1], 118359754 [TNNC1], 118361041 [TNNC2], 118381478 [TNNC2], 118381479 [TNNC2]) is linked to Calcium cation (relation type not given)
* cacna1c group (cacna1c, cacna1fb, 118361111 [CACNA1D], 118372828 [CACNA1D], 118377279 [CACNA1D], 118359894 [CACNA1F], 118360554 [CACNA1F], 118360125 [CACNA1S], 118389361 [CACNA1S], 118399696 [CACNA1S]) is linked to Calcium cation (relation type not given)
* cacna1c group -> ryr1b group (ryr1b, 118384831 [RYR1], 118390425 [RYR1], 118369777 [RYR2], 118362454 [RYR3], 118369092 [RYR3], 118374826 [RYR3], 118387158 [RYR3])
* ryr1b group is linked to Calcium cation (relation type not given)
* 118374962 [CACNA1A] group (118374962 [CACNA1A], 118375936 [CACNA1A], 118357836 [CACNA1B], 118385587 [CACNA1B], 118388078 [CACNA1B], 118394045 [CACNA1B], 118359124 [CACNA1E], 118391197 [CACNA1E], 118395224 [CACNA1E], 118401978 [CACNA1E]) is linked to Calcium cation (relation type not given)
* cacna1g group (cacna1g, 127925623 [CACNA1H], 127925625 [CACNA1H], 118381309 [CACNA1I], 118382482 [CACNA1I]) is linked to Calcium cation (relation type not given)
* chrna11 group (chrna11, grin1b, grin2aa, grin2bb, grin3a, grin3bb, p2rx3a, p2rx4a, 118363490 [CHRNA7], 118370793 [CHRNA7], 118373733 [CHRNA7], 118378081 [CHRNA7], 118396379 [CHRNA7], 118399110 [CHRNA7], 118385254 [GRIN1], 118387576 [GRIN1], 118364691 [GRIN2B], 118378778 [GRIN2B], 118384602 [GRIN2B], 118357737 [GRIN2C], 118364670 [GRIN2C], 118376057 [GRIN2C], 118384711 [GRIN2C], 118378969 [GRIN2D], 118397686 [GRIN2D], 118398943 [GRIN2D], 127914346 [GRIN2D], 118378790 [GRIN3A], 118379242 [GRIN3B], 118381688 [GRIN3B], 127913774 [GRIN3B], 118380992 [P2RX1], 118391014 [P2RX1], 118357895 [P2RX2], 118392927 [P2RX2], 118361852 [P2RX3], 118363502 [P2RX3], 118395537 [P2RX3], 118358209 [P2RX4], 118366813 [P2RX5], 118390069 [P2RX5], 118391150 [P2RX5], 118358208 [P2RX7], 118393066 [P2RX7]) is linked to Calcium cation (relation type not given)
* phkg2/phkg1a/phka1a --- calm2a group (calm2a, calml4b, calm3a, 118362686 [CALM], 118368145 [CALM], 118372298 [CALM], 118375367 [CALM], 118385131 [CALM], 118385965 [CALM], 118390348 [CALM], 118398506 [CALM], 118399833 [CALM], 118401343 [CALM], 127916947 [CALM], 127926201 [CALM])
* calm2a group -> mylk2 group (mylk2, mylk4a, 118358359 [MYLK], 118358606 [MYLK], 118365135 [MYLK], 118365272 [MYLK], 118367137 [MYLK], 118370821 [MYLK], 118384520 [MYLK], 118385968 [MYLK], 118393742 [MYLK], 118395222 [MYLK]); pde1ca group (pde1ca, 118366636 [PDE1], 118379980 [PDE1], 118389436 [PDE1], 118400623 [PDE1], 127907697 [PDE1], 127907720 [PDE1]); adcy8 group (adcy1a, adcy8, 118394766 [ADCY1], 118402008 [ADCY1], 118364180 [ADCY3], 118367257 [ADCY3], 118386985 [ADCY3], si:ch211-132f19.7)
* calm2a group is linked to Calcium cation (relation type not given)
* calm2a group --- nos1 group (nos1, nos2b, 118357968 [NOS1], 118396987 [NOS2])
* ppp3cb group (ppp3cb, ppp3ca, ppp3r1a, 118358498 [PPP3C], 118368726 [PPP3C], 118377937 [PPP3C], 118387772 [PPP3C], 118391463 [PPP3C], 118391962 [PPP3C], 118393418 [PPP3C], 118376159 [PPP3R], 118382807 [PPP3R], 118389158 [PPP3R], 127911337 [PPP3R]) --- calm2a group
* ppp3cb group -> nfatc1 group (nfatc1, nfatc2a, nfatc4, 118364026 [NFATC1], 118367295 [NFATC1], 118375190 [NFATC1], 118360023 [NFATC2], 118399721 [NFATC2], 118372868 [NFATC3], 118395918 [NFATC3], 118400993 [NFATC3], 127913234 [NFATC3], 118394970 [NFATC4]); tfeb/118377699 [TFEB] (dephosphorylation)
* camk1ga group (camk1ga, camk1a, camk1da, camk1b, camk2b2, camk2a, camk2b1, camk4, 118360029 [CAMK1], 118365958 [CAMK1], 118388446 [CAMK1], 118388852 [CAMK1], 118400908 [CAMK1], 118357440 [CAMK2], 118368637 [CAMK2], 118369681 [CAMK2], 118380890 [CAMK2], 118381573 [CAMK2], 118385596 [CAMK2], 118389729 [CAMK2], 118392692 [CAMK2], 118400351 [CAMK2], 127918252 [CAMK2], 127919662 [CAMK2], 127923261 [CAMK2], 118372585 [CAMK4], 118387605 [CAMK4], 118391495 [CAMK4]) --- calm2a group
* egf group (egf, pdgfba, pdgfd, fgf2, fgf20b, fgf9, fgf8a, fgf17, fgf16, fgf24, fgf18a, fgf10a, fgf8b, fgf3, fgf7, fgf19, fgf21, vegfab, ngfb, ngfa, hgfa, hgfb, gdnfa, gdnfb, 118388782 [TGFA], 118400480 [TGFA], 118382184 [PDGFA], 118382497 [PDGFA], 127931935 [PDGFA], 118363593 [PDGFC_D], 118373507 [PDGFC_D], 118379632 [PDGFC_D], 118381612 [FGF1], 118389805 [FGF1], 118378991 [FGF2], 118357881 [FGF], 118358164 [FGF], 118358177 [FGF], 118358680 [FGF], 118362739 [FGF], 118363399 [FGF], 118363564 [FGF], 118366322 [FGF], 118376501 [FGF], 118377190 [FGF], 118379041 [FGF], 118380498 [FGF], 118385979 [FGF], 118389455 [FGF], 118391710 [FGF], 118391723 [FGF], 118392459 [FGF], 118393710 [FGF], 118394095 [FGF], 118395857 [FGF], 118397824 [FGF], 118397825 [FGF], 118400946 [FGF], 118400947 [FGF], 118401042 [FGF], 127907404 [FGF], 127925505 [FGF], 118365891 [FGF23], 118392458 [FGF23], 118395856 [FGF23], 118401041 [FGF23], 118363266 [VEGFA], 118364172 [VEGFA], 118367252 [VEGFA], 118381165 [VEGFA], 118398575 [VEGFA], 118363022 [VEGFC_D], 118384943 [VEGFC_D], 118390548 [VEGFC_D], 118395490 [VEGFC_D], 127916815 [VEGFC_D], 127916818 [VEGFC_D], 118379730 [NGFB], 118389443 [NGFB], 127912331 [NGFB], 127912332 [NGFB], 118396152 [HGF], 118391716 [GDNF]) -> erbb2 group (erbb2, pdgfra, pdgfrb, fgfr1a, fgfr1b, fgfr3, kdr, ntrk2a, ntrk3a, met, 118361762 [EGFR], 118370654 [EGFR], 118394834 [EGFR], 118401938 [EGFR], 118360338 [ERBB3], 118360519 [ERBB3], 118388575 [ERBB3], 118400304 [ERBB3], 118366646 [ERBB4], 118386327 [ERBB4], 127916785 [ERBB4], 118380692 [PDGFRA], 118383741 [PDGFRB], 118390546 [PDGFRB], 118374923 [FGFR1], 118393173 [FGFR1], 118363645 [FGFR2], 118369377 [FGFR2], 118390046 [FGFR4], 118391122 [FGFR4], 118363440 [FLT1], 118377338 [FLT1], 118378058 [FLT1], 127913784 [FLT4], 127929754 [FLT4], 118364403 [NTRK1], 118367456 [NTRK1], 118358081 [NTRK2], 118388023 [NTRK2], 118391497 [NTRK2], 118400862 [NTRK3], 118400969 [MET], 118388271 [MST1R], 118388353 [MST1R], 118399990 [MST1R], 118400088 [MST1R], 118369505 [RET], 118402076 [RET])
* erbb2 group -> plcg1/plcg2/118372761 [PLCG1]
* plcg1/plcg2/118372761 [PLCG1] is linked to 118388347 [ITPR1] group via D-myo-Inositol 1,4,5-trisphosphate
* plcg1/plcg2/118372761 [PLCG1] is linked to 118364978 [PRKCA] group via Diacylglycerol
* f2r group (f2r, bdkrb1, adra1d, hrh1, grpr, cckbra, cckbrb, ednraa, tacr1a, tacr2, tacr3a, tacr3l, lhcgr, ptger3, ptgfr, trhrb, trhr2, ltb4r2b, grm5b, 118385467 [F2R], 118387433 [F2R], 118362057 [BDKRB2], 118369222 [BDKRB2], 118387148 [BDKRB2], 118397783 [BDKRB2], 118390392 [CHRM1], 118365991 [CHRM2], 118370758 [CHRM2], 118400748 [CHRM2], 118369778 [CHRM3], 118382291 [CHRM3], 118399778 [CHRM3], 118358296 [ADRA1A], 118379344 [ADRA1A], 118384849 [ADRA1A], 118387595 [ADRA1A], 118363353 [ADRA1B], 118370392 [ADRA1B], 118375630 [ADRA1B], 118389768 [ADRA1B], 118362918 [ADRA1D], 118377764 [HRH1], 118366843 [HTR2], 118379559 [HTR2], 118384967 [HTR2], 118386511 [HTR2], 118386852 [HTR2], 118392231 [HTR2], 118401572 [HTR2], 118377379 [AGTR1], 118380060 [GRPR], 118386175 [GRPR], 118363123 [CCKAR], 118366621 [CCKAR], 118368625 [CCKAR], 118392687 [CCKAR], 118383461 [EDNRA], 118366575 [EDNRB], 118371838 [EDNRB], 118402504 [EDNRB], 127929794 [EDNRB], 118360417 [NTSR1], 118377025 [NTSR1], 118357943 [TACR1], 118373302 [TACR1], 118385570 [TACR1], 118402738 [TACR2], 118362091 [TACR3], 118362097 [TACR3], 127906904 [TACR3], 118366186 [AVPR1A], 118390345 [AVPR1A], 118392298 [AVPR1A], 118396511 [AVPR1A], 118388617 [OXTR], 118389525 [OXTR], 118400337 [OXTR], 118400492 [OXTR], 118357698 [LHCGR], 118360918 [LHCGR], 118364774 [PTGER1], 118365543 [PTGER1], 118379826 [PTGER1], 118380751 [PTGER1], 118384630 [PTGER1], 118386941 [TBXA2R], 118401563 [TBXA2R], 118362016 [PTAFR], 118362017 [PTAFR], 118368526 [PTAFR], 118359473 [TRHR], 118360391 [TRHR], 118364217 [TRHR], 118366522 [TRHR], 118396130 [TRHR], 118394973 [LTB4R2], 118382620 [CYSLTR1], 118383663 [CYSLTR1], 118388752 [CYSLTR1], 118400456 [CYSLTR1], 118390734 [CYSLTR2], 118391701 [CYSLTR2], 118397591 [CYSLTR2], 118362842 [GRM1], 118368065 [GRM1], 118372347 [GRM1], 118398376 [GRM1], 118381834 [GRM5]) -> gna11b group (gna11b, 118358086 [GNAQ], 118387858 [GNAQ], 118391500 [GNAQ], 118392959 [GNAQ], 118363868 [GNA11], 118390019 [GNA11], 127916701 [GNA11], 118358088 [GNA14], 118392960 [GNA14], 118371589 [GNA15], 118390027 [GNA15])
* gna11b group -> 118362179 [PLCB] group (118362179 [PLCB], 118368378 [PLCB], 118369074 [PLCB], 118377104 [PLCB], 118378260 [PLCB], 118386625 [PLCB], 118392239 [PLCB], 118397711 [PLCB], 127915537 [PLCB])
* 118362179 [PLCB] group is linked to 118388347 [ITPR1] group via D-myo-Inositol 1,4,5-trisphosphate
* 118362179 [PLCB] group is linked to 118364978 [PRKCA] group via Diacylglycerol
* 127915743 [TRBV] -> plcg1/plcg2/118372761 [PLCG1]
* 118357496 [PLCE] group (118357496 [PLCE], 118368161 [PLCE], 118369849 [PLCE], 118398895 [PLCE]) is linked to 118388347 [ITPR1] group via D-myo-Inositol 1,4,5-trisphosphate
* 118357496 [PLCE] group is linked to 118364978 [PRKCA] group via Diacylglycerol
* 118357496 [PLCE] group is linked to 3',5'-Cyclic AMP (relation type not given)
* 127920812 [PLCZ] is linked to 118388347 [ITPR1] group via D-myo-Inositol 1,4,5-trisphosphate
* 127920812 [PLCZ] is linked to 118364978 [PRKCA] group via Diacylglycerol
* 118366797 [CASQ2] --- the complex of trdn/118398687 [TRDN] + unm_hu7910/118361765 [ASPH]/118394581 [ASPH] + ryr1b group
* 118377175 [PTK2B]/118377755 [PTK2B] is linked to Calcium cation (relation type not given)
* 118372679 [CD38]/118372691 [CD38] is linked to ryr1b group via Cyclic ADP-ribose
* 118372679 [CD38]/118372691 [CD38] is linked to ATP and NADH (relation type not given)
* 118372679 [CD38]/118372691 [CD38] is linked to tpcn1 group (tpcn1, tpcn2, 118393288 [TPCN1], 118393715 [TPCN2]) via Nicotinic acid adenine dinucleotide phosphate
* tpcn1 group is linked to Calcium cation (relation type not given)
* sphk2 group (sphk2, 118364761 [SPHK], 118365717 [SPHK], 118384195 [SPHK], 118389218 [SPHK], 127925035 [SPHK]) is linked to Sphingosine 1-phosphate (relation type not given)
* 1-Phosphatidyl-1D-myo-inositol 3,5-bisphosphate is linked to tpcn1 group and mcoln2 group (mcoln2, mcoln3b, mcoln3a, 118364966 [MCOLN1], 118365546 [MCOLN1], 118384643 [MCOLN1], 118389204 [MCOLN1]) (relation type not given)
* mcoln2 group is linked to Calcium cation (relation type not given)
* itpkb group (itpkb, 118369103 [ITPK], 118372814 [ITPK], 118386164 [ITPK], 118390236 [ITPK], 118391300 [ITPK], 118397105 [ITPK], 118398624 [ITPK]) is linked to Calcium cation (relation type not given)

Genes
* 118361765: aspartyl/asparaginyl beta-hydroxylase-like isoform X1 [K00476; EC 1.14.11.16]
* unm_hu7910 (118370679): aspartyl/asparaginyl beta-hydroxylase isoform X8 [K00476; EC 1.14.11.16]
* 118394581: aspartyl/asparaginyl beta-hydroxylase-like isoform X1 [K00476; EC 1.14.11.16]
* phkg2 (118371041): phosphorylase b kinase gamma catalytic chain, liver/testis isoform [K00871; EC 2.7.11.19]
* phkg1a (118397408): phosphorylase kinase, gamma 1a (muscle) [K00871; EC 2.7.11.19]
* 118358359: myosin light chain kinase 3-like isoform X1 [K00907; EC 2.7.11.18]
* 118358606: myosin light chain kinase family member 4-like isoform X1 [K00907; EC 2.7.11.18]
* mylk2 (118359735): myosin light chain kinase 2, skeletal/cardiac muscle isoform X1 [K00907; EC 2.7.11.18]
* 118365135: myosin light chain kinase, smooth muscle-like [K00907; EC 2.7.11.18]
* 118365272: myosin light chain kinase, smooth muscle [K00907; EC 2.7.11.18]
* 118367137: myosin light chain kinase, smooth muscle-like isoform X1 [K00907; EC 2.7.11.18]
* 118370821: myosin light chain kinase, smooth muscle-like isoform X1 [K00907; EC 2.7.11.18]
* 118384520: myosin light chain kinase 2, skeletal/cardiac muscle-like isoform X1 [K00907; EC 2.7.11.18]
* 118385968: myosin light chain kinase, smooth muscle-like isoform X1 [K00907; EC 2.7.11.18]
* 118393742: myosin light chain kinase 3-like isoform X1 [K00907; EC 2.7.11.18]
* 118395222: myosin light chain kinase 2, skeletal/cardiac muscle-like isoform X1 [K00907; EC 2.7.11.18]
* mylk4a (118401996): myosin light chain kinase 2, skeletal/cardiac muscle isoform X1 [K00907; EC 2.7.11.18]
* 118369103: inositol-trisphosphate 3-kinase A-like isoform X1 [K00911; EC 2.7.1.127]
* 118372814: inositol-trisphosphate 3-kinase A-like [K00911; EC 2.7.1.127]
* 118386164: inositol-trisphosphate 3-kinase A-like isoform X1 [K00911; EC 2.7.1.127]
* itpkb (118386930): inositol-trisphosphate 3-kinase B [K00911; EC 2.7.1.127]
* 118390236: inositol-trisphosphate 3-kinase C-like isoform X1 [K00911; EC 2.7.1.127]
* 118391300: inositol-trisphosphate 3-kinase C-like isoform X1 [K00911; EC 2.7.1.127]
* 118397105: uncharacterized protein LOC118397105 [K00911; EC 2.7.1.127]
* 118398624: inositol-trisphosphate 3-kinase B-like [K00911; EC 2.7.1.127]
* plcg1 (118371157): 1-phosphatidylinositol 4,5-bisphosphate phosphodiesterase gamma-1 isoform X1 [K01116; EC 3.1.4.11]
* 118372761: 1-phosphatidylinositol 4,5-bisphosphate phosphodiesterase gamma-1-like [K01116; EC 3.1.4.11]
* 118372679: ADP-ribosyl cyclase/cyclic ADP-ribose hydrolase 1-like [K01242; EC 3.2.2.6, 2.4.99.20]
* 118372691: ADP-ribosyl cyclase/cyclic ADP-ribose hydrolase 1 [K01242; EC 3.2.2.6, 2.4.99.20]
* 118362686: calmodulin-1 [K02183]
* 118368145: calmodulin-1 [K02183]
* calm2a (118369563): calmodulin 2a (phosphorylase kinase, delta) [K02183]
* 118372298: calmodulin-like protein 4 [K02183]
* 118375367: calmodulin-1 [K02183]
* 118385131: calmodulin-1 isoform X1 [K02183]
* 118385965: calmodulin-1 [K02183]
* 118390348: calmodulin-1 [K02183]
* calml4b (118396100): calmodulin-like protein 4 [K02183]
* calm3a (118397128): calmodulin 3a (phosphorylase kinase, delta) [K02183]
* 118398506: calmodulin-1 isoform X1 [K02183]
* 118399833: calglandulin-like [K02183]
* 118401343: calmodulin-1 [K02183]
* 127916947: calmodulin-like protein 4 [K02183]
* 127926201: calmodulin-like protein 4 [K02183]
* 118379730: LOW QUALITY PROTEIN: neurotrophin-7-like [K02582]
* 118389443: nerve growth factor-like [K02582]
* ngfb (118399735): nerve growth factor [K02582]
* 127912331: neurotrophin-7-like [K02582]
* 127912332: LOW QUALITY PROTEIN: neurotrophin-7-like [K02582]
* ngfa (127913048): neurotrophin-7 [K02582]
* 118364978: protein kinase C alpha type [K02677; EC 2.7.11.13]
* 118371476: protein kinase C alpha type isoform X1 [K02677; EC 2.7.11.13]
* 127928727: protein kinase C alpha type-like isoform X1 [K02677; EC 2.7.11.13]
* 118364403: high affinity nerve growth factor receptor-like [K03176; EC 2.7.10.1]
* 118367456: high affinity nerve growth factor receptor [K03176; EC 2.7.10.1]
* f2r (118358438): proteinase-activated receptor 1 [K03914]
* 118385467: proteinase-activated receptor 1-like [K03914]
* 118387433: proteinase-activated receptor 1-like [K03914]
* 118362057: B2 bradykinin receptor-like [K03916]
* 118369222: B2 bradykinin receptor [K03916]
* bdkrb1 (118369223): B1 bradykinin receptor [K03916]
* 118387148: B2 bradykinin receptor [K03916]
* 118397783: B2 bradykinin receptor-like [K03916]
* 118390392: muscarinic acetylcholine receptor M3-like [K04129]
* 118365991: muscarinic acetylcholine receptor M2-like [K04130]
* 118370758: muscarinic acetylcholine receptor M2 [K04130]
* 118400748: muscarinic acetylcholine receptor M2-like [K04130]
* 118369778: muscarinic acetylcholine receptor M3-like isoform X1 [K04131]
* 118382291: muscarinic acetylcholine receptor M3-like [K04131]
* 118399778: muscarinic acetylcholine receptor M3-like [K04131]
* 118362455: muscarinic acetylcholine receptor M5-like [K04133]
* 118368341: muscarinic acetylcholine receptor M5-like [K04133]
* 118374788: muscarinic acetylcholine receptor M5-like [K04133]
* 118387134: muscarinic acetylcholine receptor M5-like [K04133]
* 118358296: alpha-1A adrenergic receptor-like [K04135]
* 118379344: alpha-1A adrenergic receptor-like [K04135]
* 118384849: alpha-1A adrenergic receptor-like [K04135]
* 118387595: alpha-1A adrenergic receptor-like [K04135]
* 118363353: alpha-1A adrenergic receptor-like [K04136]
* 118370392: alpha-1A adrenergic receptor-like [K04136]
* 118375630: alpha-1A adrenergic receptor-like isoform X1 [K04136]
* 118389768: alpha-1A adrenergic receptor-like [K04136]
* 118362918: alpha-1D adrenergic receptor-like [K04137]
* adra1d (118395361): alpha-1D adrenergic receptor [K04137]
* 118376824: beta-2 adrenergic receptor-like [K04142]
* 118381496: beta-2 adrenergic receptor [K04142]
* 118389796: beta-2 adrenergic receptor-like [K04142]
* 118390831: beta-2 adrenergic receptor isoform X1 [K04142]
* 118358333: beta-1 adrenergic receptor-like isoform X1 [K04143]
* 118375823: beta-3 adrenergic receptor-like [K04143]
* 118393198: beta-1 adrenergic receptor-like isoform X1 [K04143]
* 118378990: D(1) dopamine receptor-like [K04144]
* drd1b (118389803): dopamine receptor D1b [K04144]
* 118390854: D(1)-like dopamine receptor [K04144]
* 127925447: D(1) dopamine receptor-like [K04144]
* 118377764: histamine H1 receptor-like [K04149]
* hrh1 (118378996): histamine H1 receptor isoform X2 [K04149]
* hrh2a (118374640): histamine receptor H2a isoform X2 [K04150]
* 118376407: histamine H2 receptor-like [K04150]
* 118390744: histamine H2 receptor-like [K04150]
* 118366843: 5-hydroxytryptamine receptor 2A-like [K04157]
* 118379559: 5-hydroxytryptamine receptor 2C-like [K04157]
* 118384967: 5-hydroxytryptamine receptor 2A-like isoform X1 [K04157]
* 118386511: 5-hydroxytryptamine receptor 2A-like [K04157]
* 118386852: 5-hydroxytryptamine receptor 2B-like isoform X1 [K04157]
* 118392231: 5-hydroxytryptamine receptor 2C [K04157]
* 118401572: 5-hydroxytryptamine receptor 2B-like [K04157]
* 118361845: 5-hydroxytryptamine receptor 4-like [K04160]
* htr4 (118363351): 5-hydroxytryptamine receptor 4 isoform X4 [K04160]
* 118375600: 5-hydroxytryptamine receptor 4-like isoform X1 [K04160]
* 118380884: 5-hydroxytryptamine receptor 4-like [K04160]
* 118387757: 5-hydroxytryptamine receptor 4-like isoform X1 [K04160]
* 118395671: trace amine-associated receptor 3-like [K04160]
* 118360481: 5-hydroxytryptamine receptor 5A-like [K04161]
* 118383446: 5-hydroxytryptamine receptor 5A-like isoform X2 [K04161]
* 118360299: 5-hydroxytryptamine receptor 6-like [K04162]
* htr6 (118360961): 5-hydroxytryptamine receptor 6 [K04162]
* 118357747: 5-hydroxytryptamine receptor 7-like isoform X1 [K04163]
* 118357871: 5-hydroxytryptamine receptor 7-like [K04163]
* 118363505: 5-hydroxytryptamine receptor 7-like [K04163]
* 118368326: 5-hydroxytryptamine receptor 7-like [K04163]
* 118393366: 5-hydroxytryptamine receptor 7 [K04163]
* 118402693: 5-hydroxytryptamine receptor 7-like [K04163]
* 118377379: type-1 angiotensin II receptor-like [K04166]
* grpr (118366613): gastrin-releasing peptide receptor [K04169]
* 118380060: gastrin-releasing peptide receptor-like [K04169]
* 118386175: gastrin-releasing peptide receptor-like [K04169]
* 118363123: cholecystokinin receptor-like [K04194]
* 118366621: cholecystokinin receptor-like [K04194]
* 118368625: cholecystokinin receptor type A [K04194]
* cckbra (118370319): cholecystokinin receptor-like [K04194]
* cckbrb (118385825): cholecystokinin receptor [K04194]
* 118392687: cholecystokinin receptor type A-like isoform X1 [K04194]
* ednraa (118377528): endothelin receptor type Aa [K04197]
* 118383461: endothelin receptor type B-like isoform X1 [K04197]
* 118366575: endothelin receptor type B-like [K04198]
* 118371838: endothelin receptor type B-like [K04198]
* 118402504: endothelin receptor type B-like [K04198]
* 127929794: endothelin receptor type B-like [K04198]
* 118360417: neurotensin receptor type 1 [K04211]
* 118377025: neurotensin receptor type 1-like isoform X1 [K04211]
* 118357943: substance-P receptor-like [K04222]
* 118373302: substance-P receptor-like [K04222]
* 118385570: substance-P receptor-like [K04222]
* tacr1a (118394085): tachykinin receptor 1a [K04222]
* tacr2 (118398182): substance-K receptor [K04223]
* 118402738: neuromedin-K receptor-like [K04223]
* 118362091: neuromedin-K receptor-like [K04224]
* 118362097: neuromedin-K receptor-like [K04224]
* tacr3a (118395351): LOW QUALITY PROTEIN: tachykinin receptor 3a [K04224]
* tacr3l (118395405): tachykinin receptor 3-like isoform X1 [K04224]
* 127906904: neuromedin-K receptor-like [K04224]
* 118366186: arg8-vasotocin receptor-like [K04226]
* 118390345: arg8-vasotocin receptor-like [K04226]
* 118392298: arg8-vasotocin receptor-like isoform X1 [K04226]
* 118396511: arg8-vasotocin receptor-like isoform X1 [K04226]
* 118388617: isotocin receptor-like [K04229]
* 118389525: isotocin receptor-like [K04229]
* 118400337: isotocin receptor-like [K04229]
* 118400492: isotocin receptor-like [K04229]
* 118357698: lutropin-choriogonadotropic hormone receptor-like [K04248]
* 118360918: lutropin-choriogonadotropic hormone receptor-like [K04248]
* lhcgr (118402811): lutropin-choriogonadotropic hormone receptor isoform X1 [K04248]
* 118364774: prostaglandin E2 receptor EP1 subtype-like [K04258]
* 118365543: prostaglandin E2 receptor EP1 subtype-like isoform X1 [K04258]
* 118379826: prostaglandin E2 receptor EP1 subtype-like [K04258]
* 118380751: prostaglandin E2 receptor EP1 subtype-like [K04258]
* 118384630: prostaglandin E2 receptor EP1 subtype-like isoform X2 [K04258]
* ptger3 (118387180): prostaglandin E2 receptor EP3 subtype [K04260]
* ptgfr (118400796): prostaglandin F2-alpha receptor [K04262]
* 118386941: thromboxane A2 receptor-like [K04264]
* 118401563: thromboxane A2 receptor-like isoform X1 [K04264]
* 118357912: adenosine receptor A2b-like [K04266]
* 118373622: adenosine receptor A2b-like [K04266]
* 118385362: adenosine receptor A2b-like isoform X1 [K04266]
* 118393072: adenosine receptor A2b-like [K04266]
* adora2b (118390713): adenosine receptor A2b [K04267]
* 118391681: adenosine receptor A2b-like [K04267]
* 118362016: platelet-activating factor receptor-like [K04279]
* 118362017: platelet-activating factor receptor-like [K04279]
* 118368526: platelet-activating factor receptor [K04279]
* 118359473: thyrotropin-releasing hormone receptor-like [K04282]
* 118360391: thyrotropin-releasing hormone receptor-like [K04282]
* 118364217: thyrotropin-releasing hormone receptor-like [K04282]
* 118366522: thyrotropin-releasing hormone receptor-like [K04282]
* 118396130: thyrotropin-releasing hormone receptor-like [K04282]
* trhrb (118399021): thyrotropin-releasing hormone receptor b [K04282]
* trhr2 (118401310): thyrotropin releasing hormone receptor 2 [K04282]
* 118394973: leukotriene B4 receptor 1-like [K04297]
* ltb4r2b (118401896): leukotriene B4 receptor 2b [K04297]
* 118382620: cysteinyl leukotriene receptor 1-like [K04322]
* 118383663: cysteinyl leukotriene receptor 1-like [K04322]
* 118388752: cysteinyl leukotriene receptor 2-like isoform X1 [K04322]
* 118400456: cysteinyl leukotriene receptor 2-like isoform X1 [K04322]
* 118390734: cysteinyl leukotriene receptor 2-like [K04323]
* 118391701: cysteinyl leukotriene receptor 2-like [K04323]
* 118397591: cysteinyl leukotriene receptor 2 [K04323]
* 118374962: LOW QUALITY PROTEIN: voltage-dependent P/Q-type calcium channel subunit alpha-1A-like [K04344]
* 118375936: voltage-dependent P/Q-type calcium channel subunit alpha-1A-like isoform X1 [K04344]
* prkacaa (118374464): protein kinase, cAMP-dependent, catalytic, alpha, genome duplicate a [K04345; EC 2.7.11.11]
* 118381223: cAMP-dependent protein kinase catalytic subunit alpha-like [K04345; EC 2.7.11.11]
* 118384731: cAMP-dependent protein kinase catalytic subunit alpha [K04345; EC 2.7.11.11]
* prkacba (118386773): protein kinase, cAMP-dependent, catalytic, beta a isoform X1 [K04345; EC 2.7.11.11]
* prkacbb (118394782): protein kinase, cAMP-dependent, catalytic, beta b [K04345; EC 2.7.11.11]
* 118401987: cAMP-dependent protein kinase catalytic subunit beta isoform X1 [K04345; EC 2.7.11.11]
* 118358498: serine/threonine-protein phosphatase 2B catalytic subunit gamma isoform-like isoform X1 [K04348; EC 3.1.3.16]
* 118368726: protein phosphatase 3 catalytic subunit alpha isoform X1 [K04348; EC 3.1.3.16]
* ppp3cb (118373527): serine/threonine-protein phosphatase 2B catalytic subunit beta isoform isoform X1 [K04348; EC 3.1.3.16]
* 118377937: protein phosphatase 3 catalytic subunit alpha-like isoform X1 [K04348; EC 3.1.3.16]
* 118387772: protein phosphatase 3 catalytic subunit alpha isoform X1 [K04348; EC 3.1.3.16]
* ppp3ca (118390486): serine/threonine-protein phosphatase 2B catalytic subunit alpha isoform isoform X1 [K04348; EC 3.1.3.16]
* 118391463: serine/threonine-protein phosphatase 2B catalytic subunit gamma isoform-like isoform X1 [K04348; EC 3.1.3.16]
* 118391962: protein phosphatase 3 catalytic subunit alpha isoform X3 [K04348; EC 3.1.3.16]
* 118393418: serine/threonine-protein phosphatase 2B catalytic subunit gamma isoform-like isoform X1 [K04348; EC 3.1.3.16]
* egf (118363115): pro-epidermal growth factor [K04357]
* 118357881: fibroblast growth factor 5-like [K04358]
* 118358164: fibroblast growth factor 4B-like [K04358]
* 118358177: fibroblast growth factor 17-like isoform X1 [K04358]
* 118358680: fibroblast growth factor 10-like [K04358]
* 118362739: fibroblast growth factor 3-like [K04358]
* fgf20b (118363289): fibroblast growth factor 20b [K04358]
* 118363399: fibroblast growth factor 18-like isoform X1 [K04358]
* 118363564: fibroblast growth factor 18-like isoform X1 [K04358]
* 118366322: fibroblast growth factor 4B-like [K04358]
* fgf9 (118366486): fibroblast growth factor 4A [K04358]
* fgf8a (118369630): fibroblast growth factor 8 isoform X1 [K04358]
* fgf17 (118375643): fibroblast growth factor 17 [K04358]
* 118376501: fibroblast growth factor 8-like isoform X1 [K04358]
* 118377190: fibroblast growth factor 8b-like [K04358]
* fgf16 (118378547): fibroblast growth factor 16 [K04358]
* 118379041: fibroblast growth factor 5 [K04358]
* fgf24 (118379077): fibroblast growth factor 24 isoform X1 [K04358]
* 118380498: fibroblast growth factor 20 [K04358]
* fgf18a (118381936): fibroblast growth factor 18a isoform X1 [K04358]
* 118385979: fibroblast growth factor 18-like isoform X1 [K04358]
* fgf10a (118387750): fibroblast growth factor 10a [K04358]
* fgf8b (118389414): fibroblast growth factor 8b [K04358]
* 118389455: fibroblast growth factor 10-like [K04358]
* 118391710: LOW QUALITY PROTEIN: fibroblast growth factor 18-like [K04358]
* 118391723: fibroblast growth factor 10-like [K04358]
* 118392459: fibroblast growth factor 4B-like [K04358]
* fgf3 (118393709): fibroblast growth factor 3 isoform X5 [K04358]
* 118393710: fibroblast growth factor 4B-like isoform X1 [K04358]
* fgf7 (118393996): fibroblast growth factor 7 isoform X1 [K04358]
* 118394095: fibroblast growth factor 10-like [K04358]
* 118395857: fibroblast growth factor 6-like [K04358]
* 118397824: fibroblast growth factor 3-like [K04358]
* 118397825: fibroblast growth factor 4B-like [K04358]
* 118400946: fibroblast growth factor 3-like [K04358]
* 118400947: fibroblast growth factor 4B-like [K04358]
* 118401042: fibroblast growth factor 6-like [K04358]
* 127907404: fibroblast growth factor 5-like [K04358]
* 127925505: fibroblast growth factor 20-like [K04358]
* 118382184: platelet-derived growth factor subunit A-like isoform X1 [K04359]
* 118382497: platelet-derived growth factor subunit A-like [K04359]
* 127931935: platelet-derived growth factor subunit A-like [K04359]
* 118358081: BDNF/NT-3 growth factors receptor-like isoform X1 [K04360; EC 2.7.10.1]
* 118388023: BDNF/NT-3 growth factors receptor-like [K04360; EC 2.7.10.1]
* 118391497: BDNF/NT-3 growth factors receptor-like [K04360; EC 2.7.10.1]
* ntrk2a (118392951): neurotrophic tyrosine kinase, receptor, type 2a [K04360; EC 2.7.10.1]
* 118361762: melanoma receptor tyrosine-protein kinase-like isoform X1 [K04361; EC 2.7.10.1]
* 118370654: melanoma receptor tyrosine-protein kinase-like [K04361; EC 2.7.10.1]
* 118394834: epidermal growth factor receptor-like isoform X1 [K04361; EC 2.7.10.1]
* 118401938: epidermal growth factor receptor-like [K04361; EC 2.7.10.1]
